Organism: Citrus sinensis

Inferred computationally, by protein orthology, from the curated rice pathway; names of forms and residue numbers follow that pathway's proteins.

Steps in order:

Reaction 1: Conversion of allantoin to allantoate
Equation: H2O + allantoin [endoplasmic reticulum lumen] → allantoate [endoplasmic reticulum lumen]
Enzyme or catalyst: Homologues of Allantoinase [endoplasmic reticulum lumen], allantoinase activity (EC 3.5.2.5)
Where:
  allantoate = allantoic acid
  Homologues of Allantoinase = any of orange1.1g015110m, orange1.1g015182m, orange1.1g010547m, orange1.1g015190m, orange1.1g015826m, orange1.1g013050m
Next: step 2

Reaction 2: Conversion of allantoate to ureidoglycine
Equation: H2O + allantoate [endoplasmic reticulum lumen] → S-ureidoglycine [endoplasmic reticulum lumen] + CO2 [endoplasmic reticulum lumen] + NH4+ [endoplasmic reticulum lumen]
Enzyme or catalyst: Homologues of Allantoate amidohydrolase [endoplasmic reticulum lumen], allantoate deiminase activity (EC 3.5.3.9)
Where:
  S-ureidoglycine = (S)-2-ureidoglycine zwitterion
  Homologues of Allantoate amidohydrolase = any of orange1.1g015353m, orange1.1g022852m, orange1.1g022920m, orange1.1g023187m, orange1.1g015341m, orange1.1g016853m, orange1.1g023912m, orange1.1g017774m
Next: step 3

Reaction 3: Conversion of ureidoglycine to ureidoglycolate
Equation: S-ureidoglycine [endoplasmic reticulum lumen] + H2O → S-(-)-Ureidoglycolate [endoplasmic reticulum lumen] + NH4+ [endoplasmic reticulum lumen]
Enzyme or catalyst: Homologues of Ureidoglycine amidohydrolase [endoplasmic reticulum lumen], ureidoglycine aminohydrolase activity (EC 3.5.3.26)
Where:
  S-(-)-Ureidoglycolate = (-)-ureidoglycolic acid
  Homologues of Ureidoglycine amidohydrolase = any of orange1.1g022278m, orange1.1g025000m
Next: step 4

Reaction 4: Conversion of ureidoglycolate to glyoxylate
Equation: H2O + S-(-)-Ureidoglycolate [endoplasmic reticulum lumen] → glyoxylate [endoplasmic reticulum lumen] + CO2 [endoplasmic reticulum lumen] + NH4+ [endoplasmic reticulum lumen]
Enzyme or catalyst: orange1.1g048461m [endoplasmic reticulum lumen], ureidoglycolate hydrolase activity (EC 3.5.1.116)
Where:
  glyoxylate = glyoxylic acid
Next: step 5

Reaction 5: Conversion of glyoxylate to 2-hydroxy-3-oxopropanoic acid
Equation: glyoxylate → 2-hydroxy-3-oxopropanoic acid + CO2
Location: plastid stroma
Enzyme or catalyst: Homologues of tartronate-semialdehyde synthase, tartronate-semialdehyde synthase activity (EC 4.1.1.47)
Where:
  Homologues of tartronate-semialdehyde synthase = any of orange1.1g044559m, orange1.1g007917m, orange1.1g014091m, orange1.1g009060m, orange1.1g007800m

Members (22): orange1.1g007800m, orange1.1g007917m, orange1.1g009060m, orange1.1g010547m, orange1.1g013050m, orange1.1g014091m, orange1.1g015110m, orange1.1g015182m, orange1.1g015190m, orange1.1g015341m, orange1.1g015353m, orange1.1g015826m, orange1.1g016853m, orange1.1g017774m, orange1.1g022278m, orange1.1g022852m, orange1.1g022920m, orange1.1g023187m, orange1.1g023912m, orange1.1g025000m, orange1.1g044559m, orange1.1g048461m

These steps make up the pathway: Allantoin degradation
Plant Reactome R-CSI-1119502; GO: allantoin catabolic process (GO:0000256)

Parent pathway: Amine and polyamine biosynthesis